# Solute transport > carrier-mediated transport > CDF superfamily > CaCA family > cation:calcium cation exchanger (CCX)

Organism: Carpinus fangiana
Source: MapMan bin assignment (PLAZA 5.0)

Genes assigned to this bin (5):
Cfa002977, Cfa006559, Cfa017712, Cfa017713, Cfa026694

Identifier: 24.2.9.1.2
Parent bin: Solute transport > carrier-mediated transport > CDF superfamily > CaCA family
